Organism: Physcomitrium patens
Source: MapMan bin assignment (MapMan store resource 542)

Genes assigned to this bin (9):
pp3c12_8430v3.1 pp3c13_19580v3.1 pp3c13_19630v3.1 pp3c26_2730v3.1 pp3c27_3060v3.1 pp3c3_20740v3.1 pp3c4_15150v3.1 pp3c6_28650v3.1 pp3c6_28670v3.1

MapMan bin: Phytohormone action > cytokinin > biosynthesis > cytokinin phosphoribohydrolase (LOG)
Identifier: 11.4.1.3
Parent bin: Phytohormone action > cytokinin > biosynthesis
